# RNA biosynthesis > DNA-dependent RNA polymerase (Pol) complexes > Pol I-V shared regulatory components > subunit 8

Organism: Solanum tuberosum
Source: MapMan bin assignment (PLAZA 5.0)

Genes assigned to this bin (2):
- LOC102590066 (DNA-directed RNA polymerases II and V subunit 8A-like)
- LOC102594913 (DNA-directed RNA polymerases II, IV and V subunit 8B-like)

Identifier: 15.1.6.6
Parent bin: RNA biosynthesis > DNA-dependent RNA polymerase (Pol) complexes > Pol I-V shared regulatory components
